One subsystem of Gut microbiome atlas model msp_1848, a genome-scale metabolic model of unclassified Desulfovibrio (metagenomic species pangenome msp_1848): 13 reactions.
The model file names no subsystems; reactions are grouped by the subsystem or pathway that their identifiers have in BiGG, VMH, KEGG or MetaCyc, so a group may be only a fragment of its pathway.

1. L-Serine hydro-lyase (deaminating), EC 4.3.1.17
   L-Serine <=> H2O + Dehydroalanine  (cytosol)

2. O-Acetyl-L-homoserine acetate-lyase (adding methanethiol), EC 2.5.1.49, 4.2.99.8, 4.2.99.10
   H2S + O-Acetyl-L-homoserine => Acetate + H+ + Homocysteine  (cytosol)

3. S-Adenosyl-L-homocysteine hydrolase, EC 3.3.1.1
   Adenosine + Homocysteine => H2O + S-Adenosyl-homocysteine  (cytosol)

4. S-Adenosyl-L-homocysteine homocysteinylribohydrolase, EC 3.2.2.9
   H2O + S-Adenosyl-homocysteine <=> Adenine + S-Ribosylhomocysteine  (cytosol)

5. 5-Methyltetrahydrofolate:L-homocysteine S-methyltransferase, EC 2.1.1.13, 2.1.1.14
   5-Methyltetrahydrofolate + Homocysteine => L-Methionine + Tetrahydrofolate  (cytosol)

6. ATP:L-methione S-adenosyltransferase, EC 2.5.1.6
   H2O + ATP + L-Methionine <=> Phosphate + PPi + S-Adenosyl-L-methionine  (cytosol)

7. 5-Methyltetrahydropteroyltri-L-glutamate:L-homocysteine, EC 2.1.1.14
   5-Methyltetrahydropteroyltri-L-glutamate + Homocysteine => L-Methionine + Tetrahydropteroyltri-L-glutamate  (cytosol)

8. O-Acetyl-L-homoserine acetate-lyase (adding methanethiol), EC 2.5.1.49
   H2S2O3 + O-Acetyl-L-homoserine + trdrd => Acetate + Sulfite + Homocysteine + trdox  (cytosol)

9. 3-sulfolactate bisulfite-lyase, EC 4.4.1.24
   3-Sulfolactate <=> Pyruvate + Sulfite  (cytosol)

10. L-Cysteine:2-oxoglutarate aminotransferase, EC 2.6.1.3, 2.6.1.1
   2-Oxoglutarate + L-Cysteine <=> L-Glutamate + Mercaptopyruvate  (cytosol)

11. L-Cysteate:2-oxoglutarate aminotransferase, EC 2.6.1.1
   2-Oxoglutarate + L-Cysteate <=> L-Glutamate + 3-Sulfopyruvate  (cytosol)

12. 3-Sulfino-L-alanine:2-oxoglutarate aminotransferase, EC 2.6.1.1
   L-Glutamate + 3-Sulfinopyruvate => 2-Oxoglutarate + 3-Sulfinoalanine  (cytosol)

13. (R)-2-Hydroxyacid:NAD+ oxidoreductase, EC 1.1.1.272
   NADH + H+ + 3-Sulfopyruvate => NAD + (S)-3-Sulfolactate  (cytosol)

Subsystem: Cysteine and methionine metabolism